EMBL GEMs Marinobacter daepoensis DSM 16072: 4 hydroxyphenylacetate catabolism
Organism: Marinobacter daepoensis DSM 16072
5 reactions and 1 gene.
The model file names no subsystems; reactions are grouped by the subsystem or pathway that their identifiers have in BiGG, VMH, KEGG or MetaCyc, so a group may be only a fragment of its pathway.

1. 4 hydroxyphenylacetate 3 monooxygenase FADH2, EC 1.14.14.9
   FADH2 + O2 + 4-Hydroxyphenylacetate → FAD + H2O + 3-4-Dihydroxyphenylacetate  (cytosol)

2. 3 4 dihydroxyphenylacetate 2 3 dioxygenase, EC 1.13.11.15
   O2 + 3-4-Dihydroxyphenylacetate → H+ + 2-Hydroxy-5-carboxymethylmuconate-Semialdehyde  (cytosol)

3. 5 carboxy 2 oxohept 3 enedioate decarboxylation
   H+ + 5-Carboxy-2-oxohept-3-enedioate → CO2 + 2-Hydroxyhepta-2-4-dienedioate  (cytosol)
   Genes: WP_029652751.1

4. 2hh24dd hydratase
   H2O + 2-Hydroxyhepta-2-4-dienedioate → 4-Hydroxy-2-ketopimelate  (cytosol)

5. 4h2kpi Lyase, EC 4.1.2.52
   4-Hydroxy-2-ketopimelate → Pyruvate + Succinic semialdehyde  (cytosol)